# Phenazine biosynthesis - Usitatibacter palustris
KEGG pathway upl00405
Organism: Usitatibacter palustris (Prokaryotes > Bacteria > Betaproteobacteria > Usitatibacter)
The steps and any description are KEGG's general ones. This genome's genes are matched to them by orthology.
Class: Metabolism > Biosynthesis of other secondary metabolites

## Reactions
* (5S,6S)-6-Amino-5-hydroxycyclohexa-1,3-diene-1-carboxylate <=> (1R,6S)-6-Amino-5-oxocyclohex-2-ene-1-carboxylate (R09707, EC 5.3.3.17). Catalysed by trans-2,3-dihydro-3-hydroxyanthranilate isomerase: phzF (DSM104440_03722).
* Chorismate => Anthranilate. Chorismate + L-Glutamine <=> Anthranilate + Pyruvate + L-Glutamate (R00986, EC 4.1.3.27). Catalysed by anthranilate synthase component I: trpE (DSM104440_00478); anthranilate synthase component II: trpG (DSM104440_00479).
